# Protein homeostasis > ubiquitin-proteasome system (part 2 of 2)

Organism: Gossypium hirsutum
Source: MapMan bin assignment (PLAZA 5.0)

Protein homeostasis > ubiquitin-proteasome system > ubiquitin-fold protein conjugation, continued:
Gohir.D05G207900 Gohir.D05G209000 Gohir.D05G221100 Gohir.D05G224100 Gohir.D05G225600 Gohir.D05G227400 Gohir.D05G232400 Gohir.D05G239050 Gohir.D05G242000 Gohir.D05G265600 Gohir.D05G266500 Gohir.D05G266800 Gohir.D05G271200 Gohir.D05G277000 Gohir.D05G283011 Gohir.D05G289600 Gohir.D05G304600 Gohir.D05G309500 Gohir.D05G311800 Gohir.D05G313800 Gohir.D05G314400 Gohir.D05G316500 Gohir.D05G324901 Gohir.D05G328100 Gohir.D05G331400
Gohir.D05G335700 Gohir.D05G341900 Gohir.D05G358100 Gohir.D05G365200 Gohir.D05G365300 Gohir.D05G369500 Gohir.D05G373750 Gohir.D05G373901 Gohir.D05G386300 Gohir.D06G004200 Gohir.D06G009700 Gohir.D06G018500 Gohir.D06G019072 Gohir.D06G021800 Gohir.D06G028400 Gohir.D06G030100 Gohir.D06G032700 Gohir.D06G035100 Gohir.D06G035150 Gohir.D06G035200 Gohir.D06G035300 Gohir.D06G037600 Gohir.D06G040300 Gohir.D06G042900 Gohir.D06G045800
Gohir.D06G046600 Gohir.D06G064100 Gohir.D06G082400 Gohir.D06G103900 Gohir.D06G108000 Gohir.D06G111300 Gohir.D06G114300 Gohir.D06G139000 Gohir.D06G143000 Gohir.D06G143600 Gohir.D06G145400 Gohir.D06G145450 Gohir.D06G148500 Gohir.D06G150300 Gohir.D06G151700 Gohir.D06G160100 Gohir.D06G160200 Gohir.D06G160400 Gohir.D06G171500 Gohir.D06G175000 Gohir.D06G175100 Gohir.D06G186300 Gohir.D06G194000 Gohir.D06G204100 Gohir.D06G204300
Gohir.D07G002200 Gohir.D07G003600 Gohir.D07G008000 Gohir.D07G014800 Gohir.D07G036400 Gohir.D07G041300 Gohir.D07G045400 Gohir.D07G051800 Gohir.D07G054800 Gohir.D07G055650 Gohir.D07G058900 Gohir.D07G064200 Gohir.D07G066600 Gohir.D07G080000 Gohir.D07G088800 Gohir.D07G100900 Gohir.D07G101600 Gohir.D07G102200 Gohir.D07G103900 Gohir.D07G113900 Gohir.D07G117000 Gohir.D07G120500 Gohir.D07G139400 Gohir.D07G140900 Gohir.D07G145500
Gohir.D07G146800 Gohir.D07G155300 Gohir.D07G166100 Gohir.D07G166200 Gohir.D07G182600 Gohir.D07G193700 Gohir.D07G204100 Gohir.D07G207600 Gohir.D07G209800 Gohir.D07G215000 Gohir.D07G215300 Gohir.D07G219700 Gohir.D07G224900 Gohir.D07G225800 Gohir.D07G231600 Gohir.D07G238900 Gohir.D08G018000 Gohir.D08G023900 Gohir.D08G025733 Gohir.D08G025800 Gohir.D08G025811 Gohir.D08G025822 Gohir.D08G025844 Gohir.D08G025855 Gohir.D08G025866
Gohir.D08G025877 Gohir.D08G034601 Gohir.D08G036300 Gohir.D08G040700 Gohir.D08G043300 Gohir.D08G043900 Gohir.D08G044200 Gohir.D08G054400 Gohir.D08G054600 Gohir.D08G057600 Gohir.D08G061666 Gohir.D08G065600 Gohir.D08G067801 Gohir.D08G082400 Gohir.D08G083600 Gohir.D08G086900 Gohir.D08G089100 Gohir.D08G096950 Gohir.D08G097000 Gohir.D08G107200 Gohir.D08G107300 Gohir.D08G112100 Gohir.D08G130650 Gohir.D08G133000 Gohir.D08G134400
Gohir.D08G136400 Gohir.D08G137400 Gohir.D08G138020 Gohir.D08G138700 Gohir.D08G148100 Gohir.D08G149100 Gohir.D08G153000 Gohir.D08G153400 Gohir.D08G159100 Gohir.D08G161600 Gohir.D08G171650 Gohir.D08G171700 Gohir.D08G176350 Gohir.D08G197800 Gohir.D08G201766 Gohir.D08G203300 Gohir.D08G203400 Gohir.D08G212200 Gohir.D08G214500 Gohir.D08G216100 Gohir.D08G219800 Gohir.D08G228400 Gohir.D08G228601 Gohir.D08G228700 Gohir.D08G229200
Gohir.D08G249800 Gohir.D08G251900 Gohir.D08G252100 Gohir.D08G252300 Gohir.D08G255700 Gohir.D08G267000 Gohir.D09G007000 Gohir.D09G009200 Gohir.D09G010100 Gohir.D09G010500 Gohir.D09G010700 Gohir.D09G017500 Gohir.D09G029900 Gohir.D09G038900 Gohir.D09G051200 Gohir.D09G053500 Gohir.D09G059300 Gohir.D09G059800 Gohir.D09G061300 Gohir.D09G070700 Gohir.D09G071900 Gohir.D09G074800 Gohir.D09G076800 Gohir.D09G084000 Gohir.D09G089800
Gohir.D09G095200 Gohir.D09G099300 Gohir.D09G099400 Gohir.D09G102800 Gohir.D09G107500 Gohir.D09G107700 Gohir.D09G111900 Gohir.D09G124600 Gohir.D09G129500 Gohir.D09G129900 Gohir.D09G130001 Gohir.D09G130101 Gohir.D09G146100 Gohir.D09G146500 Gohir.D09G146600 Gohir.D09G149900 Gohir.D09G152100 Gohir.D09G165500 Gohir.D09G166400 Gohir.D09G178200 Gohir.D09G179400 Gohir.D09G180700 Gohir.D09G182850 Gohir.D09G195100 Gohir.D09G203500
Gohir.D09G215400 Gohir.D09G216000 Gohir.D09G223600 Gohir.D09G227184 Gohir.D09G233300 Gohir.D09G235700 Gohir.D09G238400 Gohir.D09G242100 Gohir.D10G002800 Gohir.D10G010200 Gohir.D10G015000 Gohir.D10G021700 Gohir.D10G025100 Gohir.D10G026200 Gohir.D10G030700 Gohir.D10G034700 Gohir.D10G042300 Gohir.D10G043300 Gohir.D10G046600 Gohir.D10G050966 Gohir.D10G051032 Gohir.D10G052500 Gohir.D10G055300 Gohir.D10G072700 Gohir.D10G074100
Gohir.D10G092500 Gohir.D10G097100 Gohir.D10G101300 Gohir.D10G105900 Gohir.D10G113300 Gohir.D10G115900 Gohir.D10G117300 Gohir.D10G123400 Gohir.D10G123500 Gohir.D10G156800 Gohir.D10G159700 Gohir.D10G165500 Gohir.D10G169400 Gohir.D10G178500 Gohir.D10G181300 Gohir.D10G182300 Gohir.D10G186400 Gohir.D10G188900 Gohir.D10G189200 Gohir.D10G189900 Gohir.D10G191925 Gohir.D10G191975 Gohir.D10G192100 Gohir.D10G211500 Gohir.D10G211550
Gohir.D10G214200 Gohir.D10G233400 Gohir.D10G237200 Gohir.D10G251000 Gohir.D11G014100 Gohir.D11G015200 Gohir.D11G021200 Gohir.D11G022300 Gohir.D11G022465 Gohir.D11G022500 Gohir.D11G023300 Gohir.D11G023400 Gohir.D11G029800 Gohir.D11G029900 Gohir.D11G034600 Gohir.D11G034900 Gohir.D11G040950 Gohir.D11G044200 Gohir.D11G047700 Gohir.D11G052000 Gohir.D11G054800 Gohir.D11G060000 Gohir.D11G075500 Gohir.D11G075700 Gohir.D11G076400
Gohir.D11G078850 Gohir.D11G081500 Gohir.D11G088500 Gohir.D11G090300 Gohir.D11G093500 Gohir.D11G095400 Gohir.D11G097600 Gohir.D11G098400 Gohir.D11G098600 Gohir.D11G099300 Gohir.D11G100100 Gohir.D11G101700 Gohir.D11G115000 Gohir.D11G118700 Gohir.D11G121500 Gohir.D11G121900 Gohir.D11G122300 Gohir.D11G124766 Gohir.D11G124900 Gohir.D11G135800 Gohir.D11G137000 Gohir.D11G137100 Gohir.D11G144100 Gohir.D11G147500 Gohir.D11G147533
Gohir.D11G159400 Gohir.D11G166700 Gohir.D11G167700 Gohir.D11G175200 Gohir.D11G178800 Gohir.D11G180200 Gohir.D11G180300 Gohir.D11G189900 Gohir.D11G193200 Gohir.D11G201700 Gohir.D11G205000 Gohir.D11G206400 Gohir.D11G207300 Gohir.D11G207600 Gohir.D11G218350 Gohir.D11G223100 Gohir.D11G234400 Gohir.D11G241800 Gohir.D11G242000 Gohir.D11G248320 Gohir.D11G273500 Gohir.D11G273600 Gohir.D11G278200 Gohir.D11G280000 Gohir.D11G296400
Gohir.D11G305500 Gohir.D11G306400 Gohir.D11G320500 Gohir.D11G320600 Gohir.D11G322400 Gohir.D11G331600 Gohir.D11G332600 Gohir.D11G337000 Gohir.D11G337100 Gohir.D11G337200 Gohir.D11G340900 Gohir.D11G343700 Gohir.D12G005600 Gohir.D12G006200 Gohir.D12G008600 Gohir.D12G009300 Gohir.D12G009700 Gohir.D12G016400 Gohir.D12G023700 Gohir.D12G030000 Gohir.D12G034800 Gohir.D12G035200 Gohir.D12G035333 Gohir.D12G035400 Gohir.D12G036500
Gohir.D12G036800 Gohir.D12G040400 Gohir.D12G047500 Gohir.D12G058800 Gohir.D12G061900 Gohir.D12G066400 Gohir.D12G066600 Gohir.D12G067200 Gohir.D12G070300 Gohir.D12G070500 Gohir.D12G072400 Gohir.D12G073400 Gohir.D12G076100 Gohir.D12G077409 Gohir.D12G081900 Gohir.D12G081902 Gohir.D12G084400 Gohir.D12G102100 Gohir.D12G106532 Gohir.D12G110100 Gohir.D12G111300 Gohir.D12G112300 Gohir.D12G113300 Gohir.D12G116000 Gohir.D12G129000
Gohir.D12G136700 Gohir.D12G151300 Gohir.D12G168100 Gohir.D12G169700 Gohir.D12G178700 Gohir.D12G180000 Gohir.D12G188800 Gohir.D12G190201 Gohir.D12G192000 Gohir.D12G192600 Gohir.D12G194200 Gohir.D12G194800 Gohir.D12G201400 Gohir.D12G204500 Gohir.D12G209700 Gohir.D12G210100 Gohir.D12G210400 Gohir.D12G212000 Gohir.D12G228200 Gohir.D12G231700 Gohir.D12G235425 Gohir.D12G235900 Gohir.D12G253200 Gohir.D12G255200 Gohir.D12G260600
Gohir.D12G271500 Gohir.D12G274000 Gohir.D12G275500 Gohir.D13G004700 Gohir.D13G005200 Gohir.D13G012500 Gohir.D13G019600 Gohir.D13G026800 Gohir.D13G040100 Gohir.D13G040300 Gohir.D13G045200 Gohir.D13G046300 Gohir.D13G051200 Gohir.D13G060700 Gohir.D13G074900 Gohir.D13G075500 Gohir.D13G080000 Gohir.D13G086400 Gohir.D13G089600 Gohir.D13G093100 Gohir.D13G099700 Gohir.D13G103612 Gohir.D13G104900 Gohir.D13G105900 Gohir.D13G112400
Gohir.D13G130300 Gohir.D13G134300 Gohir.D13G141600 Gohir.D13G142800 Gohir.D13G145700 Gohir.D13G149200 Gohir.D13G152400 Gohir.D13G153300 Gohir.D13G156400 Gohir.D13G163900 Gohir.D13G169300 Gohir.D13G179100 Gohir.D13G180200 Gohir.D13G186300 Gohir.D13G201750 Gohir.D13G209300 Gohir.D13G212200 Gohir.D13G215000 Gohir.D13G224800 Gohir.D13G224850 Gohir.D13G224900 Gohir.D13G225500 Gohir.D13G229700 Gohir.D13G233500 Gohir.D13G239400
Gohir.D13G239500

Protein homeostasis > ubiquitin-proteasome system > ubiquitin-fold protein deconjugation (177):
Gohir.A01G032900, Gohir.A01G042100, Gohir.A01G079500, Gohir.A01G116500, Gohir.A01G132400, Gohir.A01G161200, Gohir.A01G185660, Gohir.A01G199000, Gohir.A01G225000, Gohir.A02G078600, Gohir.A02G125600, Gohir.A02G131200, Gohir.A02G142900, Gohir.A03G004600, Gohir.A03G031700, Gohir.A03G063200, Gohir.A03G078200, Gohir.A03G094600, Gohir.A03G127700, Gohir.A03G152300, Gohir.A03G177400, Gohir.A04G047300, Gohir.A04G056200, Gohir.A04G056242, Gohir.A04G072700,
Gohir.A04G115400, Gohir.A04G135200, Gohir.A05G052400, Gohir.A05G064800, Gohir.A05G075200, Gohir.A05G077000, Gohir.A05G219700, Gohir.A05G260000, Gohir.A05G294700, Gohir.A05G340700, Gohir.A05G411900, Gohir.A06G032616, Gohir.A06G104400, Gohir.A06G106200, Gohir.A06G159000, Gohir.A07G033500, Gohir.A07G034724, Gohir.A07G051500, Gohir.A07G111000, Gohir.A07G114416, Gohir.A07G118200, Gohir.A07G183900, Gohir.A07G232900, Gohir.A08G026400, Gohir.A08G029500,
Gohir.A08G089200, Gohir.A08G116900, Gohir.A08G166700, Gohir.A08G194200, Gohir.A08G233800, Gohir.A08G251700, Gohir.A09G034200, Gohir.A09G080500, Gohir.A09G096900, Gohir.A09G101100, Gohir.A09G107400, Gohir.A09G125400, Gohir.A09G132900, Gohir.A09G148300, Gohir.A09G188000, Gohir.A10G062050, Gohir.A10G164400, Gohir.A10G193900, Gohir.A10G195000, Gohir.A10G198900, Gohir.A11G075600, Gohir.A11G085600, Gohir.A11G137300, Gohir.A11G202200, Gohir.A11G291100,
Gohir.A12G072800, Gohir.A12G088000, Gohir.A12G096900, Gohir.A12G104100, Gohir.A12G214200, Gohir.A12G241400, Gohir.A13G127700, Gohir.A13G151700, Gohir.A13G179300, Gohir.A13G181900, Gohir.A13G201400, Gohir.A13G202800, Gohir.A13G231800, Gohir.D01G023484, Gohir.D01G030100, Gohir.D01G066500, Gohir.D01G104900, Gohir.D01G117200, Gohir.D01G148700, Gohir.D01G189100, Gohir.D01G214600, Gohir.D02G085800, Gohir.D02G094300, Gohir.D02G124000, Gohir.D02G151300,
Gohir.D02G175400, Gohir.D02G201100, Gohir.D03G037500, Gohir.D03G042600, Gohir.D03G073200, Gohir.D03G103100, Gohir.D03G136600, Gohir.D03G167900, Gohir.D04G004100, Gohir.D04G079000, Gohir.D04G093500, Gohir.D04G111332, Gohir.D04G111400, Gohir.D04G156900, Gohir.D04G178300, Gohir.D05G053900, Gohir.D05G067400, Gohir.D05G078000, Gohir.D05G079800, Gohir.D05G222200, Gohir.D05G261900, Gohir.D05G283801, Gohir.D05G283950, Gohir.D05G295300, Gohir.D05G332900,
Gohir.D06G032100, Gohir.D06G106500, Gohir.D06G108400, Gohir.D06G136300, Gohir.D06G164900, Gohir.D07G037100, Gohir.D07G038200, Gohir.D07G055900, Gohir.D07G118100, Gohir.D07G122600, Gohir.D07G190600, Gohir.D07G240100, Gohir.D08G036800, Gohir.D08G040200, Gohir.D08G100400, Gohir.D08G137700, Gohir.D08G183600, Gohir.D08G185500, Gohir.D08G212000, Gohir.D08G273300, Gohir.D09G035100, Gohir.D09G080501, Gohir.D09G096700, Gohir.D09G100500, Gohir.D09G104200,
Gohir.D09G122300, Gohir.D09G129200, Gohir.D09G144100, Gohir.D09G182800, Gohir.D10G084700, Gohir.D10G170600, Gohir.D10G201101, Gohir.D10G202000, Gohir.D10G205600, Gohir.D11G080200, Gohir.D11G089800, Gohir.D11G143700, Gohir.D11G222150, Gohir.D11G301500, Gohir.D12G008800, Gohir.D12G070700, Gohir.D12G086200, Gohir.D12G099800, Gohir.D12G107500, Gohir.D12G216800, Gohir.D12G242700, Gohir.D13G131400, Gohir.D13G156100, Gohir.D13G185401, Gohir.D13G187400,
Gohir.D13G207100, Gohir.D13G208100

Protein homeostasis > ubiquitin-proteasome system > membrane-associated protein degradation (116):
Gohir.D12G007200, Gohir.A13G130142, Gohir.A11G002900, Gohir.A03G040300, Gohir.D12G199500, Gohir.A09G147700, Gohir.A08G115800, Gohir.D13G067400, Gohir.D01G130600, Gohir.D06G153500, Gohir.D13G133200, Gohir.D13G213100, Gohir.A06G141900, Gohir.D12G031500, Gohir.A09G076080, Gohir.D11G343200, Gohir.A05G097000, Gohir.D13G067300, Gohir.D06G215400, Gohir.A13G129300, Gohir.A11G253600, Gohir.A04G072300, Gohir.D05G386600, Gohir.D09G075900, Gohir.A07G005400,
Gohir.D11G124766, Gohir.A07G083500, Gohir.A10G160500, Gohir.A03G152300, Gohir.A12G215600, Gohir.D03G127700, Gohir.D13G207800, Gohir.A09G100400, Gohir.A03G043900, Gohir.A04G003100, Gohir.D08G017800, Gohir.D03G123550, Gohir.A09G104900, Gohir.D03G002700, Gohir.A02G177200, Gohir.D03G137250, Gohir.D12G218200, Gohir.A13G208700, Gohir.D08G264700, Gohir.D04G165800, Gohir.A03G209500, Gohir.A11G324100, Gohir.D11G002500, Gohir.D02G231200, Gohir.D05G172100,
Gohir.A13G227900, Gohir.A07G096500, Gohir.A11G120000, Gohir.A12G007800, Gohir.D07G006600, Gohir.D03G086400, Gohir.D10G085100, Gohir.A13G054500, Gohir.A09G012200, Gohir.A13G054800, Gohir.A12G033500, Gohir.D13G208000, Gohir.A04G125500, Gohir.D04G110800, Gohir.D10G210850, Gohir.D11G026400, Gohir.A08G090600, Gohir.D13G067500, Gohir.D09G143300, Gohir.D10G049700, Gohir.A11G027200, Gohir.A05G168900, Gohir.D08G054400, Gohir.D08G136600, Gohir.D02G175400,
Gohir.A06G206100, Gohir.A05G045000, Gohir.D12G240200, Gohir.D11G263500, Gohir.A01G174800, Gohir.A01G140607, Gohir.D04G170400, Gohir.A06G147700, Gohir.D13G233500, Gohir.A08G007700, Gohir.D09G011100, Gohir.A12G239000, Gohir.A13G054700, Gohir.D05G046700, Gohir.D01G165900, Gohir.D09G242250, Gohir.A05G341700, Gohir.A02G097400, Gohir.A05G173200, Gohir.D13G067200, Gohir.D04G159300, Gohir.A04G117600, Gohir.D05G176200, Gohir.D08G101500, Gohir.A13G202000,
Gohir.D09G099800, Gohir.A13G054400, Gohir.D06G145800, Gohir.D12G039300, Gohir.D07G100900, Gohir.D05G097200, Gohir.A04G123700, Gohir.A08G243800, Gohir.A12G040900, Gohir.A08G044700, Gohir.D09G101600, Gohir.D07G089600, Gohir.D13G132500, Gohir.D04G079800, Gohir.A09G241550, Gohir.A10G049100

Protein homeostasis > ubiquitin-proteasome system > 26S proteasome (156):
Gohir.1Z049372, Gohir.A01G019500, Gohir.A01G114600, Gohir.A01G160500, Gohir.A01G169700, Gohir.A01G221000, Gohir.A01G226100, Gohir.A02G023301, Gohir.A02G032700, Gohir.A02G072200, Gohir.A02G171600, Gohir.A02G172000, Gohir.A03G000025, Gohir.A03G062400, Gohir.A03G077600, Gohir.A03G080100, Gohir.A03G094100, Gohir.A03G204500, Gohir.A03G204700, Gohir.A04G088900, Gohir.A04G131200, Gohir.A04G138900, Gohir.A05G019500, Gohir.A05G066200, Gohir.A05G072200,
Gohir.A05G142200, Gohir.A05G145700, Gohir.A05G190500, Gohir.A05G201200, Gohir.A05G258316, Gohir.A05G258600, Gohir.A05G269100, Gohir.A05G322400, Gohir.A05G354000, Gohir.A05G392400, Gohir.A06G009000, Gohir.A06G016800, Gohir.A06G046300, Gohir.A06G058600, Gohir.A06G077500, Gohir.A06G143600, Gohir.A06G194800, Gohir.A07G145500, Gohir.A07G201800, Gohir.A07G224600, Gohir.A08G017100, Gohir.A08G031200, Gohir.A08G152800, Gohir.A08G193300, Gohir.A08G223500,
Gohir.A08G225600, Gohir.A09G075700, Gohir.A09G107300, Gohir.A09G108000, Gohir.A09G204800, Gohir.A09G217500, Gohir.A09G245000, Gohir.A10G044600, Gohir.A10G047574, Gohir.A10G050000, Gohir.A11G028500, Gohir.A11G058900, Gohir.A11G174100, Gohir.A11G226900, Gohir.A11G273900, Gohir.A11G292900, Gohir.A11G294500, Gohir.A12G036700, Gohir.A12G139150, Gohir.A12G163300, Gohir.A12G188100, Gohir.A13G010200, Gohir.A13G077200, Gohir.A13G085000, Gohir.A13G109500,
Gohir.A13G112300, Gohir.A13G181700, Gohir.A13G189800, Gohir.A13G198300, Gohir.D01G018000, Gohir.D01G103000, Gohir.D01G155200, Gohir.D01G160800, Gohir.D01G209900, Gohir.D01G215800, Gohir.D02G030800, Gohir.D02G039400, Gohir.D02G079400, Gohir.D02G092400, Gohir.D02G096200, Gohir.D02G123300, Gohir.D02G137350, Gohir.D02G225800, Gohir.D02G226000, Gohir.D03G008100, Gohir.D03G008500, Gohir.D03G103700, Gohir.D03G176901, Gohir.D04G024700, Gohir.D04G059100,
Gohir.D04G129228, Gohir.D04G167600, Gohir.D04G181800, Gohir.D04G190800, Gohir.D05G020600, Gohir.D05G068600, Gohir.D05G075000, Gohir.D05G144500, Gohir.D05G148100, Gohir.D05G193900, Gohir.D05G204300, Gohir.D05G259801, Gohir.D05G260300, Gohir.D05G271000, Gohir.D05G324800, Gohir.D06G004500, Gohir.D06G014900, Gohir.D06G046700, Gohir.D06G056900, Gohir.D06G076500, Gohir.D06G148600, Gohir.D06G202500, Gohir.D07G151700, Gohir.D07G208100, Gohir.D07G231900,
Gohir.D08G027500, Gohir.D08G042300, Gohir.D08G173700, Gohir.D08G188500, Gohir.D08G211300, Gohir.D08G246000, Gohir.D09G075400, Gohir.D09G104000, Gohir.D09G105600, Gohir.D09G166600, Gohir.D09G198500, Gohir.D09G219900, Gohir.D09G245900, Gohir.D10G045800, Gohir.D10G050600, Gohir.D10G051800, Gohir.D11G030700, Gohir.D11G063100, Gohir.D11G181200, Gohir.D11G230700, Gohir.D11G284100, Gohir.D11G307500, Gohir.D11G309200, Gohir.D12G035700, Gohir.D12G166300,
Gohir.D12G190900, Gohir.D13G011100, Gohir.D13G078000, Gohir.D13G115251, Gohir.D13G185700, Gohir.D13G203800

Identifier: 19.2
Parent bin: Protein homeostasis
Child terms with annotated genes: Protein homeostasis > ubiquitin-proteasome system > N-degron pathways (95); Protein homeostasis > ubiquitin-proteasome system > ubiquitin-fold protein conjugation (1351); Protein homeostasis > ubiquitin-proteasome system > ubiquitin-fold protein deconjugation (177); Protein homeostasis > ubiquitin-proteasome system > membrane-associated protein degradation (116); Protein homeostasis > ubiquitin-proteasome system > 26S proteasome (156)
